# Protein biosynthesis > mRNA quality control > NGD No-Go Decay

Organism: Zea mays
Source: MapMan bin assignment (PLAZA 5.0)

Protein biosynthesis > mRNA quality control > NGD No-Go Decay > DOM34-HBS1 aberrant mRNA detection complex (3):
LOC103645758, LOC103642014, LOC103645815

Protein biosynthesis > mRNA quality control > NGD No-Go Decay > Ribosome-associated Quality Control (RQC) complex (3):
- LOC100280382 (uncharacterized LOC100280382)
- LOC103647118 (E3 ubiquitin-protein ligase listerin)
- LOC103650540 (nuclear export mediator factor NEMF)

Protein biosynthesis > mRNA quality control > NGD No-Go Decay > peptidyl-tRNA hydrolase (VMS1) (1):
Zm00001eb073430

Identifier: 17.3.3
Parent bin: Protein biosynthesis > mRNA quality control
Child terms with annotated genes: Protein biosynthesis > mRNA quality control > NGD No-Go Decay > DOM34-HBS1 aberrant mRNA detection complex (3); Protein biosynthesis > mRNA quality control > NGD No-Go Decay > Ribosome-associated Quality Control (RQC) complex (3); Protein biosynthesis > mRNA quality control > NGD No-Go Decay > peptidyl-tRNA hydrolase (VMS1) (1)
